L-valine degradation in Rhizobium freirei PRF 81

Class: Amino-acid degradation. Proteins placed by automatic annotation (unreviewed entries).

Member: 3-hydroxyisobutyrate dehydrogenase (EC 1.1.1.31). Genes: RHSP_71323 (N6TUB2)
  3-hydroxy-2-methylpropanoate + NAD(+) = 2-methyl-3-oxopropanoate + NADH + H(+) [RHEA:17681]
